Organism: Cenchrus purpureus
Source: MapMan bin assignment (PLAZA 5.0)

Component DDP (10):
GWHGAORA005460, GWHGAORA049854, GWHGAORA010604, GWHGAORA042918, GWHGAORA040437, GWHGAORA005496, GWHGAORA051958, GWHGAORA040430, GWHGAORA018672, GWHGAORA005869

Component MSI3 (2):
GWHGAORA007390, GWHGAORA048418

MapMan bin: Chromatin organisation > nucleosome remodeling > ISWI chromatin remodeling complexes > ISWI-CDM complex
Identifier: 12.4.2.2
Parent bin: Chromatin organisation > nucleosome remodeling > ISWI chromatin remodeling complexes
Child terms with annotated genes: Chromatin organisation > nucleosome remodeling > ISWI chromatin remodeling complexes > ISWI-CDM complex > component DDP (10); Chromatin organisation > nucleosome remodeling > ISWI chromatin remodeling complexes > ISWI-CDM complex > component MSI3 (2)
